Organism: Chenopodium quinoa

Inferred computationally, by protein orthology, from the curated rice pathway; names of forms and residue numbers follow that pathway's proteins.

Steps:

(1) ent-sandaracopimaradiene synthase
Inputs: ent-copalyl diphosphate
Outputs: ent-sandaracopimaradiene + PPi
Location: plastid stroma
Catalysed by: Homologues of ent-sandaracopimaradiene synthase (LOC_OS12G30824.1), carbon-oxygen lyase activity, acting on phosphates (EC 4.2.3)
Where:
  ent-copalyl diphosphate = 5beta,9alpha,10alpha-labda-8(20),13-dien-15-yl diphosphate
  ent-sandaracopimaradiene = ent-sandaracopimara-8(14),15-diene
  Homologues of ent-sandaracopimaradiene synthase (LOC_OS12G30824.1) = any of LOC110682252, LOC110723333

Participating genes (2): LOC110682252, LOC110723333

Name of the pathway: Oryzalexin A-F biosynthesis
Plant Reactome R-CQI-1119371; GO: diterpene phytoalexin biosynthetic process (GO:0051502)

Parent pathway: Secondary metabolism